Aromatic amino acid biosynthesis in Jeotgalicoccus saudimassiliensis 13MG44

Genome GCF_000756715.1 (Bacilli); 17 of 23 orthologous groups present.

- AroGA, 3-deoxy-D-arabino-heptulosonate 7-phosphate (DAHP) synthase (COG2876; EC 2.5.1.54): RZ44_RS06675 (WP_035809763.1, 344 aa)
- AroB, 3-dehydroquinate synthetase (COG0337; EC 4.2.3.4): RZ44_RS04150 (WP_035808804.1, 348 aa)
- AroD, 3-dehydroquinate dehydratase (COG0710; EC 4.2.1.10): RZ44_RS01105 (WP_035807559.1, 238 aa)
- AroE, Shikimate 5-dehydrogenase (COG0169; EC 1.1.1.25): RZ44_RS03500 (WP_035808545.1, 264 aa)
- AroK, Shikimate kinase (COG0703; EC 2.7.1.71): RZ44_RS03840 (WP_052108778.1, 168 aa)
- AroA, 5-enolpyruvylshikimate-3-phosphate synthase (COG0128; EC 2.5.1.19): RZ44_RS04155 (WP_035808807.1, 429 aa)
- AroC, Chorismate synthase (COG0082; EC 4.2.3.5): RZ44_RS04145 (WP_035808800.1, 388 aa)
- PheA, Chorismate mutase (COG1605; EC 5.4.99.5): RZ44_RS06670 (WP_035809762.1, 96 aa)
- PheA2, Prephenate dehydratase (COG0077; EC 4.2.1.51): RZ44_RS10260 (WP_035811080.1, 288 aa)
- TyrA, Prephenate dehydrogenase (COG0287; EC 1.3.1.12): RZ44_RS06680 (WP_035809765.1, 283 aa)
- TrpE, Anthranilate/para-aminobenzoate synthases component I (COG0147): RZ44_RS00780 (WP_035807474.1, 559 aa), RZ44_RS08750 (WP_035810474.1, 492 aa)
- PabA, Anthranilate/para-aminobenzoate synthase component II (glutamine amidotransferase) (COG0512): RZ44_RS00775 (WP_052108702.1, 200 aa)
- TrpD, Anthranilate phosphoribosyltransferase glycosyltransferase domain (COG0547; EC 2.4.2.18): RZ44_RS01395 (WP_081962332.1, 347 aa)
- TrpF, Phosphoribosylanthranilate isomerase (COG0135; EC 5.3.1.24): RZ44_RS01405 (WP_035807645.1, 205 aa)
- TrpC, Indole-3-glycerol phosphate synthase (COG0134; EC 4.1.1.48): RZ44_RS01400 (WP_035807642.1, 258 aa)
- TrpA, Tryptophan synthase alpha chain (COG0159; EC 4.2.1.20): RZ44_RS01415 (WP_052108720.1, 262 aa)
- TrpB, Tryptophan synthase beta chain (COG0133; EC 4.2.1.20): RZ44_RS01410 (WP_035807648.1, 402 aa)
Not found in this genome: AroG1 (COG0722), AroG2 (COG3200), AroQ (COG0757), AroK2 (COG1685), AroH (COG4401), TrpB2 (COG1350)
